MapMan bin: Lipid metabolism > glycerolipid biosynthesis > phosphatidylserine
Species: Sequoiadendron giganteum
Database: MapMan bin assignment (PLAZA 5.0)
Identifier: 5.2.6
Parent bin: Lipid metabolism > glycerolipid biosynthesis
Child terms with annotated genes: Lipid metabolism > glycerolipid biosynthesis > phosphatidylserine > base-exchange pathway (1)

Lipid metabolism > glycerolipid biosynthesis > phosphatidylserine > base-exchange pathway (1):
SEGI_02132
